MapMan bin: Protein homeostasis > ubiquitin-proteasome system > ubiquitin-fold protein conjugation > SUMO conjugation (sumoylation) > SUMO conjugation E2 enzyme (SCE1)
Species: Secale cereale
Database: MapMan bin assignment (PLAZA 5.0)
Identifier: 19.2.2.2.3
Parent bin: Protein homeostasis > ubiquitin-proteasome system > ubiquitin-fold protein conjugation > SUMO conjugation (sumoylation)

Genes assigned to this bin (3):
- GWHGASIY002476
- GWHGASIY010126
- GWHGASIY030017
